Thiamine metabolism - Opacimonas immobilis
KEGG pathway oim00730
Organism: Opacimonas immobilis (Prokaryotes > Bacteria > other Gammaproteobacteria > Opacimonas)
Genes are placed on KEGG's reference pathway by orthology. The organism may not use every step.
Only part of this genome's gene assignments is listed here.
Class: Metabolism > Metabolism of cofactors and vitamins

## Reactions
Thiamin monophosphate => Thiamin diphosphate. ATP + Thiamin monophosphate <=> ADP + Thiamin diphosphate (R00617, EC 2.7.4.16). Catalysed by thiamine-monophosphate kinase: thiL (ACM613_06580).
Thiamin monophosphate => Thiamine. Thiamin monophosphate + H2O <=> Thiamine + Orthophosphate (R02135, EC 3.1.3.100). Catalysed by ribosome biogenesis GTPase / thiamine phosphate phosphatase: rsgA (ACM613_01395).
Thiamin diphosphate => Thiamin monophosphate. Thiamin diphosphate + H2O <=> Thiamin monophosphate + Orthophosphate (R00615, EC 3.6.1.-). Catalysed by ribosome biogenesis GTPase / thiamine phosphate phosphatase: rsgA.
Thiamin diphosphate => Thiamin triphosphate. Thiamin diphosphate + ADP <=> Thiamin triphosphate + AMP (R11319, EC 2.7.4.3). Catalysed by adenylate kinase: adk (ACM613_07485).
D-Glyceraldehyde 3-phosphate + Pyruvate => 1-Deoxy-D-xylulose 5-phosphate. Pyruvate + D-Glyceraldehyde 3-phosphate <=> 1-Deoxy-D-xylulose 5-phosphate + CO2 (R05636, EC 2.2.1.7). Catalysed by 1-deoxy-D-xylulose-5-phosphate synthase: dxs (ACM613_06590).
